MapMan bin: Cell wall organisation > sporopollenin > export > sporopollenin precursor exporter
Species: Lolium perenne
Database: MapMan bin assignment (PLAZA 5.0)
Identifier: 21.8.2.1
Parent bin: Cell wall organisation > sporopollenin > export

Genes assigned to this bin (1):
- V3.Lp_chr7_0.1G10184
